Pathway: Lipoic acid metabolism - Aquifex aeolicus
KEGG pathway aae00785
Organism: Aquifex aeolicus (Prokaryotes > Bacteria > Aquificota > Aquifex)
Genes are placed on KEGG's reference pathway by orthology. The organism may not use every step.
Class: Metabolism > Metabolism of cofactors and vitamins

Glycine cleavage system (module M00621, complete in this genome)
1. Glycine + Lipoylprotein <=> [Protein]-S8-aminomethyldihydrolipoyllysine + CO2 (R03425, EC 1.4.4.2). Catalysed by glycine cleavage system P protein (glycine dehydrogenase) subunit 1: gcsP2 (aq_1109); glycine cleavage system P protein (glycine dehydrogenase) subunit 2: gcsP1 (aq_1903).
2. [Protein]-S8-aminomethyldihydrolipoyllysine + Tetrahydrofolate <=> Dihydrolipoylprotein + 5,10-Methylenetetrahydrofolate + Ammonia (R04125, EC 2.1.2.10). Catalysed by glycine cleavage system T protein (aminomethyltransferase): gcvT (aq_1458).
3. Dihydrolipoylprotein <=> Lipoylprotein. Dihydrolipoylprotein + NAD+ <=> Lipoylprotein + NADH + H+ (R03815, EC 1.8.1.4). Catalysed by dihydrolipoyl dehydrogenase: lpdA (aq_736).
4. From the substrate of step 2: Glycine + Tetrahydrofolate => Ammonia + 5,10-Methylenetetrahydrofolate. Glycine + Tetrahydrofolate + NAD+ <=> 5,10-Methylenetetrahydrofolate + Ammonia + CO2 + NADH + H+ (R01221, EC 1.4.1.27). Catalysed by glycine cleavage system P protein (glycine dehydrogenase) subunit 1: gcsP2; glycine cleavage system P protein (glycine dehydrogenase) subunit 2: gcsP1; dihydrolipoyl dehydrogenase: lpdA; glycine cleavage system H protein: gcsH1 (aq_1052), gcsH4 (aq_1108), gcsH2 (aq_1657), aq_402, gcsH3 (aq_944).

Lipoic acid biosynthesis, plants and bacteria, octanoyl-ACP => dihydrolipoyl-E2/H (module M00881, partly present)
1. Octanoyl-[acp] => [Lipoyl-carrier protein E2]-N6-octanoyl-L-lysine. Reaction R12427. No gene is listed for this step.
2. [Lipoyl-carrier protein E2]-N6-octanoyl-L-lysine => Enzyme N6-(dihydrolipoyl)lysine. [Lipoyl-carrier protein E2]-N6-octanoyl-L-lysine + [Fe-S] cluster scaffold protein carrying a [4Fe-4S]2+ cluster + 2 S-Adenosyl-L-methionine + 2 Reduced [2Fe-2S] ferredoxin + 8 H+ <=> Enzyme N6-(dihydrolipoyl)lysine + [Fe-S] cluster scaffold protein + 2 Hydrogen sulfide + 4 Fe2+ + 2 L-Methionine + 2 5'-Deoxyadenosine + 2 Oxidized [2Fe-2S] ferredoxin (R12423, EC 2.8.1.8). Catalysed by lipoyl synthase: lipA (aq_1355).
3. From the substrate of step 1: Octanoyl-[acp] => [Glycine cleavage system H]-N6-octanoyl-L-lysine. Reaction R12428. No gene is listed for this step.
4. [Glycine cleavage system H]-N6-octanoyl-L-lysine => Dihydrolipoylprotein. [Glycine cleavage system H]-N6-octanoyl-L-lysine + [Fe-S] cluster scaffold protein carrying a [4Fe-4S]2+ cluster + 2 S-Adenosyl-L-methionine + 2 Reduced [2Fe-2S] ferredoxin + 8 H+ <=> Dihydrolipoylprotein + [Fe-S] cluster scaffold protein + 2 Hydrogen sulfide + 4 Fe2+ + 2 L-Methionine + 2 5'-Deoxyadenosine + 2 Oxidized [2Fe-2S] ferredoxin (R12424, EC 2.8.1.8). Catalysed by lipoyl synthase: lipA.

Further reactions
Enzyme N6-(dihydrolipoyl)lysine <=> Enzyme N6-(lipoyl)lysine. Enzyme N6-(dihydrolipoyl)lysine + NAD+ <=> Enzyme N6-(lipoyl)lysine + NADH + H+ (R07618, EC 1.8.1.4). Catalysed by dihydrolipoyl dehydrogenase: lpdA.
[Glycine cleavage system H]-N6-octanoyl-L-lysine <=> Dihydrolipoylprotein (R12691). Catalysed by lipoyl synthase: aq_403; lipoyl synthase: aq_1958.
(R)-Lipoate => Lipoyl-AMP. ATP + (R)-Lipoate <=> Diphosphate + Lipoyl-AMP (R07770, EC 6.3.1.20). Catalysed by lipoate---protein ligase: lplA (aq_1638), aq_1952, aq_264.
Octanoic acid => [Lipoyl-carrier protein E2]-N6-octanoyl-L-lysine. ATP + Octanoic acid + Lipoyl-carrier protein E2 <=> [Lipoyl-carrier protein E2]-N6-octanoyl-L-lysine + AMP + Diphosphate (R12429, EC 6.3.1.20). Catalysed by lipoate---protein ligase: lplA, aq_1952, aq_264.
(R)-Lipoate => Lipoylprotein. ATP + (R)-Lipoate + Glycine cleavage system H <=> Lipoylprotein + AMP + Diphosphate (R12433, EC 6.3.1.20). Catalysed by lipoate---protein ligase: lplA, aq_1952, aq_264.
Dihydrolipoate => Dihydrolipoyl-AMP. ATP + Dihydrolipoate <=> Dihydrolipoyl-AMP + Diphosphate (R12434). Catalysed by lipoate---protein ligase: lplA, aq_1952, aq_264.
(R)-Lipoate => Enzyme N6-(lipoyl)lysine. ATP + (R)-Lipoate + Lipoyl-carrier protein E2 <=> Enzyme N6-(lipoyl)lysine + AMP + Diphosphate (R12449, EC 6.3.1.20). Catalysed by lipoate---protein ligase: lplA, aq_1952, aq_264.

Modules complete in this genome
Glycine cleavage system (M00621)
Pyruvate oxidation, pyruvate => acetyl-CoA (M00307)
